Nucleotide Metabolism in Carnobacterium gallinarum DSM 4847 MT44
Subsystem of EMBL GEMs Carnobacterium gallinarum DSM 4847 MT44, a genome-scale metabolic model of Carnobacterium gallinarum DSM 4847 MT44. It holds 4 reactions and 4 genes.
The model file names no subsystems; reactions are grouped by the subsystem or pathway that their identifiers have in BiGG, VMH, KEGG or MetaCyc, so a group may be only a fragment of its pathway.

- AMP + Inorganic triphosphate <=> ADP + Diphosphate in the cytosol. Adenylate kinase (Inorganic triphosphate) (EC 2.7.4.3), encoded by WP_034562471.1.
- CMP + H+ + H2O => Ammonium + UMP in the cytosol. CMP deaminase (EC 3.5.4.12), encoded by WP_034559350.1.
- ATP + Ammonium + UTP => ADP + CTP + 2 H+ + Phosphate in the cytosol. CTP synthase  NH3 (EC 6.3.4.2), encoded by WP_034563193.1.
- H+ + H2O + 5-Methylcytosine <=> Ammonium + Thymine in the cytosol. 5-Methylcytosine aminohydrolase (EC 3.5.4.1), encoded by WP_034560913.1.